Glycosylphosphatidylinositol-anchor biosynthesis in Microbacterium testaceum

Class: Glycolipid biosynthesis. Proteins placed by automatic annotation (unreviewed entries).

Other members. Genes: MTE01_04700 (A0A4Y3QHA5)
